A KEGG organism pathway
Organism: Afipia carboxidovorans OM4 (Prokaryotes > Bacteria > Alphaproteobacteria > Afipia)
Projected from a reference pathway through KEGG orthologs, so not all of it need apply to this organism.

Genes:
ldc (OCA4_c29860): lysine/ornithine decarboxylase Ldc [K01581; EC 4.1.1.17]
petA (OCA4_c10940): ubiquinol-cytochrome c reductase iron-sulfur subunit PetA [K00411; EC 7.1.1.8]

This pathway is Efferocytosis - Afipia carboxidovorans OM4.
KEGG pathway oco04148
Class: Cellular Processes > Transport and catabolism
